Histidine metabolism in unclassified Lachnospiraceae (metagenomic species pangenome msp_1662)
Subsystem of Gut microbiome atlas model msp_1662, a genome-scale metabolic model of unclassified Lachnospiraceae (metagenomic species pangenome msp_1662). It holds 10 reactions.
The model file names no subsystems; reactions are grouped by the subsystem or pathway that their identifiers have in BiGG, VMH, KEGG or MetaCyc, so a group may be only a fragment of its pathway.

- ATP + PRPP → PPi + Phosphoribosyl-ATP in the cytosol. 1-(5-Phospho-D-ribosyl)-ATP:pyrophosphate phosphoribosyl-transferase (EC 2.4.2.17), no gene assigned.
- H2O + Phosphoribosyl-ATP → PPi + Phosphoribosyl-AMP in the cytosol. Phosphoribosyl-ATP pyrophosphohydrolase (EC 3.6.1.31), no gene assigned.
- H2O + Phosphoribosyl-AMP ⇌ phosphoribosylformiminoaicar-phosphate in the cytosol. 1-(5-phospho-D-ribosyl)-AMP 1,6-hydrolase (EC 3.5.4.19), no gene assigned.
- phosphoribosylformiminoaicar-phosphate ⇌ phosphoribulosylformimino-AICAR-phosphate in the cytosol. N-(5'-Phospho-D-ribosylformimino)-5-amino-1- (EC 5.3.1.16), no gene assigned.
- L-Glutamine + phosphoribulosylformimino-AICAR-phosphate → L-Glutamate + H+ + D-erythro-imidazol-glycerol-phosphate + AICAR in the cytosol. Imidazole-glycerol-3-phosphate synthase (EC 2.4.2.-, 4.1.3.-, 4.3.2.10), no gene assigned.
- 2-Oxoglutarate + L-histidinol-phosphate ⇌ L-Glutamate + imidazole acetol-phosphate in the cytosol. 5-Amino-2-oxopentanoate:2-oxoglutarate aminotransferase (EC 2.6.1.9), no gene assigned.
- D-erythro-imidazol-glycerol-phosphate → H2O + imidazole acetol-phosphate in the cytosol. D-erythro-1-(Imidazol-4-yl)glycerol 3-phosphate hydro-lyase (EC 4.2.1.19), no gene assigned.
- H2O + L-histidinol-phosphate → Phosphate + H+ + L-Histidinol in the cytosol. L-Histidinol-phosphate phosphohydrolase (EC 3.1.3.15), no gene assigned.
- H2O + NAD + Imidazole acetaldehyde → NADH + 2 H+ + 4-Imidazoleacetate in the cytosol. Imidazole acetaldehyde:NAD+ oxidoreductase (EC 1.2.1.3), no gene assigned.
- H2O + O2 + 3-Methylhistamine → NH3 + H2O2 + Methylimidazoleacetaldehyde in the cytosol. N-Methylhistamine:oxygen oxidoreductase (deaminating) (EC 1.4.3.4), no gene assigned.